Heparan sulfate biosynthesis in Mytilus coruscus

Class: Glycan metabolism. Proteins placed by automatic annotation (unreviewed entries).

Member: protein xylosyltransferase (EC 2.4.2.26). Genes: MCOR_45841 (A0A6J8DW52)
  L-seryl-[protein] + UDP-alpha-D-xylose = 3-O-(beta-D-xylosyl)-L-seryl-[protein] + UDP + H(+) [RHEA:50192]
Other members. Genes: MCOR_50909 (A0A6J8EFU3)
